Heme O biosynthesis in Litoreibacter roseus

Class: Porphyrin-containing compound metabolism. Proteins placed by automatic annotation (unreviewed entries).

Sub-pathway: heme O from protoheme
Step 1 of 1: heme o synthase (EC 2.5.1.141). Genes: ctaB (KIN_23700, A0A6N6JGD4)
  heme b + (2E,6E)-farnesyl diphosphate + H2O = Fe(II)-heme o + diphosphate [RHEA:28070]
